Pathway: Fatty acid biosynthesis - Dyadobacter fanqingshengii
KEGG pathway dfq00061
Organism: Dyadobacter fanqingshengii (Prokaryotes > Bacteria > Bacteroidota > Dyadobacter)
Projected from a reference pathway through KEGG orthologs, so not all of it need apply to this organism.
Class: Metabolism > Lipid metabolism

Fatty acid biosynthesis, elongation (module M00083, complete in this genome):
Step 1: Acetyl-[acyl-carrier protein] + Malonyl-[acyl-carrier protein] => Acetoacetyl-[acp]. Acetyl-[acyl-carrier protein] + Malonyl-[acyl-carrier protein] <=> Acetoacetyl-[acp] + CO2 + Acyl-carrier protein (R04355, EC 2.3.1.179, 2.3.1.41). Catalysed by 3-oxoacyl-[acyl-carrier-protein] synthase I: NFI81_26220, NFI81_02425, NFI81_02450, NFI81_02465; 3-oxoacyl-[acyl-carrier-protein] synthase II: fabF (NFI81_24225), fabF (NFI81_19075).
Step 2: Acetoacetyl-[acp] <=> (3R)-3-Hydroxybutanoyl-[acyl-carrier protein]. (3R)-3-Hydroxybutanoyl-[acyl-carrier protein] + NADP+ <=> Acetoacetyl-[acp] + NADPH + H+ (R04533, EC 1.1.1.100). Catalysed by 3-oxoacyl-[acyl-carrier protein] reductase: NFI81_23240, fabG (NFI81_25575), fabG (NFI81_02420), NFI81_07820, NFI81_08695, NFI81_08890, NFI81_08895, NFI81_15535.
Step 3: (3R)-3-Hydroxybutanoyl-[acyl-carrier protein] <=> But-2-enoyl-[acyl-carrier protein]. (3R)-3-Hydroxybutanoyl-[acyl-carrier protein] <=> But-2-enoyl-[acyl-carrier protein] + H2O (R04428, EC 4.2.1.59). Catalysed by 3-hydroxyacyl-[acyl-carrier-protein] dehydratase: NFI81_02485; UDP-3-O-[3-hydroxymyristoyl] N-acetylglucosamine deacetylase / 3-hydroxyacyl-[acyl-carrier-protein] dehydratase: NFI81_23475.
Step 4: But-2-enoyl-[acyl-carrier protein] <=> Butyryl-[acp]. Butyryl-[acp] + NAD+ <=> But-2-enoyl-[acyl-carrier protein] + NADH + H+ (R04429, EC 1.3.1.9). Catalysed by enoyl-[acyl-carrier protein] reductase I: NFI81_20365. Alternatively: Butyryl-[acp] + NADP+ <=> But-2-enoyl-[acyl-carrier protein] + NADPH + H+ (R04430, EC 1.3.1.10). Catalysed by enoyl-[acyl-carrier protein] reductase I: NFI81_20365.
Step 5: Butyryl-[acp] + Malonyl-[acyl-carrier protein] => 3-Oxohexanoyl-[acp]. Butyryl-[acp] + Malonyl-[acyl-carrier protein] <=> 3-Oxohexanoyl-[acp] + CO2 + Acyl-carrier protein (R04952, EC 2.3.1.179, 2.3.1.41). Catalysed by 3-oxoacyl-[acyl-carrier-protein] synthase I: NFI81_26220, NFI81_02425, NFI81_02450, NFI81_02465; 3-oxoacyl-[acyl-carrier-protein] synthase II: fabF.
Step 6: 3-Oxohexanoyl-[acp] <=> (3R)-3-Hydroxyhexanoyl-[acyl-carrier protein]. (3R)-3-Hydroxyhexanoyl-[acyl-carrier protein] + NADP+ <=> 3-Oxohexanoyl-[acp] + NADPH + H+ (R04953, EC 1.1.1.100). Catalysed by 3-oxoacyl-[acyl-carrier protein] reductase: NFI81_23240, fabG, NFI81_07820, NFI81_08695, NFI81_08890, NFI81_08895, NFI81_15535.
Step 7: (3R)-3-Hydroxyhexanoyl-[acyl-carrier protein] <=> trans-Hex-2-enoyl-[acp]. (3R)-3-Hydroxyhexanoyl-[acyl-carrier protein] <=> trans-Hex-2-enoyl-[acp] + H2O (R04954, EC 4.2.1.59). Catalysed by 3-hydroxyacyl-[acyl-carrier-protein] dehydratase: NFI81_02485; UDP-3-O-[3-hydroxymyristoyl] N-acetylglucosamine deacetylase / 3-hydroxyacyl-[acyl-carrier-protein] dehydratase: NFI81_23475.
Step 8: trans-Hex-2-enoyl-[acp] <=> Hexanoyl-[acp]. Hexanoyl-[acp] + NAD+ <=> trans-Hex-2-enoyl-[acp] + NADH + H+ (R04955, EC 1.3.1.9). Catalysed by enoyl-[acyl-carrier protein] reductase I: NFI81_20365. Alternatively: Hexanoyl-[acp] + NADP+ <=> trans-Hex-2-enoyl-[acp] + NADPH + H+ (R04956, EC 1.3.1.10). Catalysed by enoyl-[acyl-carrier protein] reductase I: NFI81_20365.
Step 9: Hexanoyl-[acp] + Malonyl-[acyl-carrier protein] => 3-Oxooctanoyl-[acp]. Hexanoyl-[acp] + Malonyl-[acyl-carrier protein] <=> 3-Oxooctanoyl-[acp] + CO2 + Acyl-carrier protein (R04957, EC 2.3.1.179, 2.3.1.41). Catalysed by 3-oxoacyl-[acyl-carrier-protein] synthase I: NFI81_26220, NFI81_02425, NFI81_02450, NFI81_02465; 3-oxoacyl-[acyl-carrier-protein] synthase II: fabF.
Step 10: 3-Oxooctanoyl-[acp] <=> (3R)-3-Hydroxyoctanoyl-[acyl-carrier protein]. (3R)-3-Hydroxyoctanoyl-[acyl-carrier protein] + NADP+ <=> 3-Oxooctanoyl-[acp] + NADPH + H+ (R04536, EC 1.1.1.100). Catalysed by 3-oxoacyl-[acyl-carrier protein] reductase: NFI81_23240, fabG, NFI81_07820, NFI81_08695, NFI81_08890, NFI81_08895, NFI81_15535.
Step 11: (3R)-3-Hydroxyoctanoyl-[acyl-carrier protein] <=> trans-Oct-2-enoyl-[acp]. (3R)-3-Hydroxyoctanoyl-[acyl-carrier protein] <=> trans-Oct-2-enoyl-[acp] + H2O (R04537, EC 4.2.1.59). Catalysed by 3-hydroxyacyl-[acyl-carrier-protein] dehydratase: NFI81_02485; UDP-3-O-[3-hydroxymyristoyl] N-acetylglucosamine deacetylase / 3-hydroxyacyl-[acyl-carrier-protein] dehydratase: NFI81_23475.
Step 12: trans-Oct-2-enoyl-[acp] <=> Octanoyl-[acp]. Octanoyl-[acp] + NAD+ <=> trans-Oct-2-enoyl-[acp] + NADH + H+ (R04958, EC 1.3.1.9). Catalysed by enoyl-[acyl-carrier protein] reductase I: NFI81_20365. Alternatively: Octanoyl-[acp] + NADP+ <=> trans-Oct-2-enoyl-[acp] + NADPH + H+ (R04959, EC 1.3.1.10). Catalysed by enoyl-[acyl-carrier protein] reductase I: NFI81_20365.
Step 13: Octanoyl-[acp] + Malonyl-[acyl-carrier protein] => 3-Oxodecanoyl-[acp]. Octanoyl-[acp] + Malonyl-[acyl-carrier protein] <=> 3-Oxodecanoyl-[acp] + CO2 + Acyl-carrier protein (R04960, EC 2.3.1.179, 2.3.1.41). Catalysed by 3-oxoacyl-[acyl-carrier-protein] synthase I: NFI81_26220, NFI81_02425, NFI81_02450, NFI81_02465; 3-oxoacyl-[acyl-carrier-protein] synthase II: fabF.
Step 14: 3-Oxodecanoyl-[acp] <=> (3R)-3-Hydroxydecanoyl-[acyl-carrier protein]. (3R)-3-Hydroxydecanoyl-[acyl-carrier protein] + NADP+ <=> 3-Oxodecanoyl-[acp] + NADPH (R04534, EC 1.1.1.100). Catalysed by 3-oxoacyl-[acyl-carrier protein] reductase: NFI81_23240, fabG, NFI81_07820, NFI81_08695, NFI81_08890, NFI81_08895, NFI81_15535.
Step 15: (3R)-3-Hydroxydecanoyl-[acyl-carrier protein] <=> trans-Dec-2-enoyl-[acp]. (3R)-3-Hydroxydecanoyl-[acyl-carrier protein] <=> trans-Dec-2-enoyl-[acp] + H2O (R04535, EC 4.2.1.59). Catalysed by 3-hydroxyacyl-[acyl-carrier-protein] dehydratase: NFI81_02485; UDP-3-O-[3-hydroxymyristoyl] N-acetylglucosamine deacetylase / 3-hydroxyacyl-[acyl-carrier-protein] dehydratase: NFI81_23475.
Step 16: trans-Dec-2-enoyl-[acp] <=> Decanoyl-[acp]. Decanoyl-[acp] + NAD+ <=> trans-Dec-2-enoyl-[acp] + NADH + H+ (R04961, EC 1.3.1.9). Catalysed by enoyl-[acyl-carrier protein] reductase I: NFI81_20365. Alternatively: Decanoyl-[acp] + NADP+ <=> trans-Dec-2-enoyl-[acp] + NADPH + H+ (R04962, EC 1.3.1.10). Catalysed by enoyl-[acyl-carrier protein] reductase I: NFI81_20365.
Step 17: Decanoyl-[acp] + Malonyl-[acyl-carrier protein] => 3-Oxododecanoyl-[acp]. Decanoyl-[acp] + Malonyl-[acyl-carrier protein] <=> 3-Oxododecanoyl-[acp] + CO2 + Acyl-carrier protein (R04963, EC 2.3.1.179, 2.3.1.41). Catalysed by 3-oxoacyl-[acyl-carrier-protein] synthase I: NFI81_26220, NFI81_02425, NFI81_02450, NFI81_02465; 3-oxoacyl-[acyl-carrier-protein] synthase II: fabF.
Step 18: 3-Oxododecanoyl-[acp] <=> (3R)-3-Hydroxydodecanoyl-[acyl-carrier protein]. (3R)-3-Hydroxydodecanoyl-[acyl-carrier protein] + NADP+ <=> 3-Oxododecanoyl-[acp] + NADPH + H+ (R04964, EC 1.1.1.100). Catalysed by 3-oxoacyl-[acyl-carrier protein] reductase: NFI81_23240, fabG, NFI81_07820, NFI81_08695, NFI81_08890, NFI81_08895, NFI81_15535.
Step 19: (3R)-3-Hydroxydodecanoyl-[acyl-carrier protein] <=> trans-Dodec-2-enoyl-[acp]. (3R)-3-Hydroxydodecanoyl-[acyl-carrier protein] <=> trans-Dodec-2-enoyl-[acp] + H2O (R04965, EC 4.2.1.59). Catalysed by 3-hydroxyacyl-[acyl-carrier-protein] dehydratase: NFI81_02485; UDP-3-O-[3-hydroxymyristoyl] N-acetylglucosamine deacetylase / 3-hydroxyacyl-[acyl-carrier-protein] dehydratase: NFI81_23475.
Step 20: trans-Dodec-2-enoyl-[acp] <=> Dodecanoyl-[acyl-carrier protein]. Dodecanoyl-[acyl-carrier protein] + NAD+ <=> trans-Dodec-2-enoyl-[acp] + NADH + H+ (R04724, EC 1.3.1.9). Catalysed by enoyl-[acyl-carrier protein] reductase I: NFI81_20365. Alternatively: Dodecanoyl-[acyl-carrier protein] + NADP+ <=> trans-Dodec-2-enoyl-[acp] + NADPH + H+ (R04725, EC 1.3.1.10). Catalysed by enoyl-[acyl-carrier protein] reductase I: NFI81_20365.
Step 21: Dodecanoyl-[acyl-carrier protein] + Malonyl-[acyl-carrier protein] => 3-Oxotetradecanoyl-[acp]. Dodecanoyl-[acyl-carrier protein] + Malonyl-[acyl-carrier protein] <=> 3-Oxotetradecanoyl-[acp] + CO2 + Acyl-carrier protein (R04726, EC 2.3.1.179, 2.3.1.41). Catalysed by 3-oxoacyl-[acyl-carrier-protein] synthase I: NFI81_26220, NFI81_02425, NFI81_02450, NFI81_02465; 3-oxoacyl-[acyl-carrier-protein] synthase II: fabF.
Step 22: 3-Oxotetradecanoyl-[acp] <=> (3R)-3-Hydroxytetradecanoyl-[acyl-carrier protein]. (3R)-3-Hydroxytetradecanoyl-[acyl-carrier protein] + NADP+ <=> 3-Oxotetradecanoyl-[acp] + NADPH + H+ (R04566, EC 1.1.1.100). Catalysed by 3-oxoacyl-[acyl-carrier protein] reductase: NFI81_23240, fabG, NFI81_07820, NFI81_08695, NFI81_08890, NFI81_08895, NFI81_15535.
Step 23: (3R)-3-Hydroxytetradecanoyl-[acyl-carrier protein] <=> trans-Tetradec-2-enoyl-[acp]. (3R)-3-Hydroxytetradecanoyl-[acyl-carrier protein] <=> trans-Tetradec-2-enoyl-[acp] + H2O (R04568, EC 4.2.1.59). Catalysed by 3-hydroxyacyl-[acyl-carrier-protein] dehydratase: NFI81_02485; UDP-3-O-[3-hydroxymyristoyl] N-acetylglucosamine deacetylase / 3-hydroxyacyl-[acyl-carrier-protein] dehydratase: NFI81_23475.
Step 24: trans-Tetradec-2-enoyl-[acp] <=> Tetradecanoyl-[acp]. Tetradecanoyl-[acp] + NAD+ <=> trans-Tetradec-2-enoyl-[acp] + NADH + H+ (R04966, EC 1.3.1.9). Catalysed by enoyl-[acyl-carrier protein] reductase I: NFI81_20365. Alternatively: Tetradecanoyl-[acp] + NADP+ <=> trans-Tetradec-2-enoyl-[acp] + NADPH + H+ (R04967, EC 1.3.1.10). Catalysed by enoyl-[acyl-carrier protein] reductase I: NFI81_20365.
Step 25: Tetradecanoyl-[acp] + Malonyl-[acyl-carrier protein] => 3-Oxohexadecanoyl-[acp]. Tetradecanoyl-[acp] + Malonyl-[acyl-carrier protein] <=> 3-Oxohexadecanoyl-[acp] + CO2 + Acyl-carrier protein (R04968, EC 2.3.1.179, 2.3.1.41). Catalysed by 3-oxoacyl-[acyl-carrier-protein] synthase I: NFI81_26220, NFI81_02425, NFI81_02450, NFI81_02465; 3-oxoacyl-[acyl-carrier-protein] synthase II: fabF.
Step 26: 3-Oxohexadecanoyl-[acp] <=> (3R)-3-Hydroxypalmitoyl-[acyl-carrier protein]. (3R)-3-Hydroxypalmitoyl-[acyl-carrier protein] + NADP+ <=> 3-Oxohexadecanoyl-[acp] + NADPH + H+ (R04543, EC 1.1.1.100). Catalysed by 3-oxoacyl-[acyl-carrier protein] reductase: NFI81_23240, fabG, NFI81_07820, NFI81_08695, NFI81_08890, NFI81_08895, NFI81_15535.
Step 27: (3R)-3-Hydroxypalmitoyl-[acyl-carrier protein] <=> trans-Hexadec-2-enoyl-[acp]. (3R)-3-Hydroxypalmitoyl-[acyl-carrier protein] <=> trans-Hexadec-2-enoyl-[acp] + H2O (R04544, EC 4.2.1.59). Catalysed by 3-hydroxyacyl-[acyl-carrier-protein] dehydratase: NFI81_02485; UDP-3-O-[3-hydroxymyristoyl] N-acetylglucosamine deacetylase / 3-hydroxyacyl-[acyl-carrier-protein] dehydratase: NFI81_23475.
Step 28: trans-Hexadec-2-enoyl-[acp] <=> Hexadecanoyl-[acp]. Hexadecanoyl-[acp] + NAD+ <=> trans-Hexadec-2-enoyl-[acp] + NADH + H+ (R04969, EC 1.3.1.9). Catalysed by enoyl-[acyl-carrier protein] reductase I: NFI81_20365. Alternatively: Hexadecanoyl-[acp] + NADP+ <=> trans-Hexadec-2-enoyl-[acp] + NADPH + H+ (R04970, EC 1.3.1.10). Catalysed by enoyl-[acyl-carrier protein] reductase I: NFI81_20365.

Fatty acid biosynthesis, initiation (module M00082, complete in this genome):
Step 1: Acetyl-CoA <=> Malonyl-CoA. ATP + Acetyl-CoA + HCO3- <=> ADP + Orthophosphate + Malonyl-CoA (R00742, EC 6.4.1.2). Catalysed by acetyl-CoA carboxylase, biotin carboxylase subunit: accC (NFI81_17705); acetyl-CoA carboxylase carboxyl transferase subunit alpha: NFI81_11130; acetyl-CoA carboxylase carboxyl transferase subunit beta: accD (NFI81_21045); acetyl-CoA carboxylase biotin carboxyl carrier protein: accB (NFI81_17700).
Step 2: Malonyl-CoA => Malonyl-[acyl-carrier protein]. Malonyl-CoA + Acyl-carrier protein <=> CoA + Malonyl-[acyl-carrier protein] (R01626, EC 2.3.1.39). Catalysed by [acyl-carrier-protein] S-malonyltransferase: fabD (NFI81_18635).
Step 3: From the substrate of step 1: Acetyl-CoA => Acetyl-[acyl-carrier protein]. Reaction R01624. No gene is listed for this step.
Step 4: Acetyl-[acyl-carrier protein] + Malonyl-[acyl-carrier protein] => Acetoacetyl-[acp]. Reaction R04355 (NFI81_26220, NFI81_02425, NFI81_02450, NFI81_02465, fabF), as in step 1 of module M00083.
* Alternative to steps 3-4: Acetyl-CoA + Malonyl-[acyl-carrier protein] => Acetoacetyl-[acp]. Acetyl-CoA + Malonyl-[acyl-carrier protein] <=> Acetoacetyl-[acp] + CoA + CO2 (R10707, EC 2.3.1.180). Catalysed by 3-oxoacyl-[acyl-carrier-protein] synthase III: NFI81_26190, NFI81_13085, NFI81_17690, NFI81_18925.

Further reactions:
* Hexadecanoic acid => Palmitoyl-CoA. ATP + Hexadecanoic acid + CoA <=> AMP + Palmitoyl-CoA + Diphosphate (R01280, EC 6.2.1.3). Catalysed by long-chain-fatty-acid---CoA ligase: NFI81_22425.
* Acyl-[acyl-carrier protein] + Malonyl-[acyl-carrier protein] => 3-Oxoacyl-[acyl-carrier protein]. Acyl-[acyl-carrier protein] + Malonyl-[acyl-carrier protein] <=> 3-Oxoacyl-[acyl-carrier protein] + CO2 + Acyl-carrier protein (R02768, EC 2.3.1.179, 2.3.1.41). Catalysed by 3-oxoacyl-[acyl-carrier-protein] synthase I: NFI81_26220, NFI81_02425, NFI81_02450, NFI81_02465; 3-oxoacyl-[acyl-carrier-protein] synthase II: fabF.
* 3-Oxoacyl-[acyl-carrier protein] <=> (3R)-3-Hydroxyacyl-[acyl-carrier protein]. (3R)-3-Hydroxyacyl-[acyl-carrier protein] + NADP+ <=> 3-Oxoacyl-[acyl-carrier protein] + NADPH + H+ (R02767, EC 1.1.1.100). Catalysed by 3-oxoacyl-[acyl-carrier protein] reductase: NFI81_23240, fabG, NFI81_07820, NFI81_08695, NFI81_08890, NFI81_08895, NFI81_15535.
* (3R)-3-Hydroxyacyl-[acyl-carrier protein] <=> trans-2,3-Dehydroacyl-[acyl-carrier protein]. (3R)-3-Hydroxyacyl-[acyl-carrier protein] <=> trans-2,3-Dehydroacyl-[acyl-carrier protein] + H2O (R10208, EC 4.2.1.59). Catalysed by 3-hydroxyacyl-[acyl-carrier-protein] dehydratase: NFI81_02485; UDP-3-O-[3-hydroxymyristoyl] N-acetylglucosamine deacetylase / 3-hydroxyacyl-[acyl-carrier-protein] dehydratase: NFI81_23475.
* trans-2,3-Dehydroacyl-[acyl-carrier protein] <=> Acyl-[acyl-carrier protein]. Acyl-[acyl-carrier protein] + NAD+ <=> trans-2,3-Dehydroacyl-[acyl-carrier protein] + NADH + H+ (R01403, EC 1.3.1.9). Catalysed by enoyl-[acyl-carrier protein] reductase I: NFI81_20365.
* trans-2,3-Dehydroacyl-[acyl-carrier protein] <=> Acyl-[acyl-carrier protein]. Acyl-[acyl-carrier protein] + NADP+ <=> trans-2,3-Dehydroacyl-[acyl-carrier protein] + NADPH + H+ (R01404, EC 1.3.1.10). Catalysed by enoyl-[acyl-carrier protein] reductase I: NFI81_20365.
* Hexadecanoyl-[acp] + Malonyl-[acyl-carrier protein] => 3-Oxostearoyl-[acp]. Hexadecanoyl-[acp] + Malonyl-[acyl-carrier protein] <=> 3-Oxostearoyl-[acp] + Acyl-carrier protein + CO2 (R07762, EC 2.3.1.179, 2.3.1.41). Catalysed by 3-oxoacyl-[acyl-carrier-protein] synthase I: NFI81_26220, NFI81_02425, NFI81_02450, NFI81_02465; 3-oxoacyl-[acyl-carrier-protein] synthase II: fabF.
* 3-Oxostearoyl-[acp] <=> (3R)-3-Hydroxyoctadecanoyl-[acyl-carrier protein]. 3-Oxostearoyl-[acp] + NADPH + H+ <=> (3R)-3-Hydroxyoctadecanoyl-[acyl-carrier protein] + NADP+ (R07763, EC 1.1.1.100). Catalysed by 3-oxoacyl-[acyl-carrier protein] reductase: NFI81_23240, fabG, NFI81_07820, NFI81_08695, NFI81_08890, NFI81_08895, NFI81_15535.
* (3R)-3-Hydroxyoctadecanoyl-[acyl-carrier protein] <=> (2E)-Octadecenoyl-[acp]. (3R)-3-Hydroxyoctadecanoyl-[acyl-carrier protein] <=> (2E)-Octadecenoyl-[acp] + H2O (R07764, EC 2.3.1.-, 4.2.1.-). Catalysed by 3-hydroxyacyl-[acyl-carrier-protein] dehydratase: NFI81_02485.
* (2E)-Octadecenoyl-[acp] <=> Octadecanoyl-[acyl-carrier protein]. (2E)-Octadecenoyl-[acp] + NADH + H+ <=> Octadecanoyl-[acyl-carrier protein] + NAD+ (R07765, EC 1.3.1.9). Catalysed by enoyl-[acyl-carrier protein] reductase I: NFI81_20365.
* Octadecanoyl-[acyl-carrier protein] => Oleoyl-[acyl-carrier protein]. Octadecanoyl-[acyl-carrier protein] + 2 Reduced ferredoxin + Oxygen + 2 H+ <=> Oleoyl-[acyl-carrier protein] + 2 Oxidized ferredoxin + 2 H2O (R03370, EC 1.14.19.2). Catalysed by acyl-[acyl-carrier protein] desaturase: NFI81_10850.
* Hexadecanoyl-[acp] => Hexadecenoyl-[acyl-carrier protein]. Hexadecanoyl-[acp] + 2 Reduced ferredoxin + Oxygen + 2 H+ <=> Hexadecenoyl-[acyl-carrier protein] + 2 Oxidized ferredoxin + 2 H2O (R08161, EC 1.14.19.2). Catalysed by acyl-[acyl-carrier protein] desaturase: NFI81_10850.
* Long-chain fatty acid => Long-chain acyl-CoA. ATP + Long-chain fatty acid + CoA <=> AMP + Diphosphate + Long-chain acyl-CoA (R00390, EC 6.2.1.3). Catalysed by long-chain-fatty-acid---CoA ligase: NFI81_22425.

Other genes on the map:
* NFI81_26215: phosphopantetheine-binding protein [K02078]
* NFI81_02430: phosphopantetheine-binding protein [K02078]
* NFI81_02460: phosphopantetheine-binding protein [K02078]
* NFI81_03915: phosphopantetheine-binding protein [K02078]
* NFI81_19080: acyl carrier protein [K02078]

Modules complete in this genome:
* beta-Oxidation, acyl-CoA synthesis (M00086)
* Fatty acid biosynthesis, initiation (M00082)
* Fatty acid biosynthesis, elongation (M00083)
